# RNA biosynthesis > transcriptional regulation > C2C2 transcription factor superfamily > GATA trancription factor families

Organism: Saccharum spontaneum
Source: MapMan bin assignment (PLAZA 5.0)

RNA biosynthesis > transcriptional regulation > C2C2 transcription factor superfamily > GATA trancription factor families > transcription factor (A/B-GATA) (75):
Sspon.01G0002620-1A, Sspon.01G0002620-2B, Sspon.01G0002620-3C, Sspon.01G0002620-4D, Sspon.01G0014140-1A, Sspon.01G0014140-2B, Sspon.01G0014140-3D, Sspon.01G0019030-1A, Sspon.01G0019030-2B, Sspon.01G0019030-3C, Sspon.01G0019030-4D, Sspon.01G0030040-1A, Sspon.01G0030040-1P, Sspon.01G0031830-1A, Sspon.01G0031830-2B, Sspon.01G0031830-3D, Sspon.02G0045500-1B, Sspon.02G0045500-2D, Sspon.03G0006610-1A, Sspon.03G0006610-1P, Sspon.03G0006610-2B, Sspon.03G0006610-2P, Sspon.03G0006610-3C, Sspon.03G0006610-3P, Sspon.03G0006610-4D,
Sspon.03G0009690-1A, Sspon.03G0009690-2B, Sspon.03G0009690-2P, Sspon.03G0009690-3C, Sspon.03G0009690-3P, Sspon.03G0009690-4D, Sspon.03G0014620-1A, Sspon.03G0014620-1P, Sspon.03G0014620-2B, Sspon.03G0014620-3C, Sspon.03G0025600-1B, Sspon.03G0038560-1C, Sspon.03G0038560-2D, Sspon.04G0001190-1P, Sspon.04G0001190-2C, Sspon.04G0001190-2P, Sspon.04G0001190-3D, Sspon.04G0007310-1A, Sspon.04G0007310-1P, Sspon.04G0007310-2B, Sspon.04G0007310-2P, Sspon.04G0007310-3C, Sspon.04G0007310-3P, Sspon.04G0007310-4D, Sspon.04G0007310-4P,
Sspon.04G0019670-1A, Sspon.04G0019670-2B, Sspon.04G0027440-1B, Sspon.04G0027440-2D, Sspon.05G0030270-1B, Sspon.05G0030270-2C, Sspon.05G0030270-3D, Sspon.07G0001410-1A, Sspon.07G0001410-2B, Sspon.07G0001410-3C, Sspon.07G0012560-1A, Sspon.07G0012560-2B, Sspon.07G0012560-3C, Sspon.07G0019230-1A, Sspon.07G0019230-1P, Sspon.07G0019230-2B, Sspon.07G0019230-3C, Sspon.07G0019230-4D, Sspon.07G0019240-1A, Sspon.07G0029170-1B, Sspon.08G0007030-1A, Sspon.08G0007030-1P, Sspon.08G0007030-2B, Sspon.08G0007030-3C, Sspon.08G0007030-4D

RNA biosynthesis > transcriptional regulation > C2C2 transcription factor superfamily > GATA trancription factor families > transcription factor (C-GATA) (10):
Sspon.08G0002360-2B, Sspon.01G0007380-1A, Sspon.08G0002360-1A, Sspon.06G0015810-1A, Sspon.01G0007380-2B, Sspon.01G0046600-2D, Sspon.08G0002360-4D, Sspon.01G0046600-1B, Sspon.08G0002360-3C, Sspon.01G0007380-3D

RNA biosynthesis > transcriptional regulation > C2C2 transcription factor superfamily > GATA trancription factor families > transcription factor (D-GATA) (2):
Sspon.01G0046140-1B, Sspon.01G0046140-2C

Identifier: 15.5.1.3
Parent bin: RNA biosynthesis > transcriptional regulation > C2C2 transcription factor superfamily
Child terms with annotated genes: RNA biosynthesis > transcriptional regulation > C2C2 transcription factor superfamily > GATA trancription factor families > transcription factor (A/B-GATA) (75); RNA biosynthesis > transcriptional regulation > C2C2 transcription factor superfamily > GATA trancription factor families > transcription factor (C-GATA) (10); RNA biosynthesis > transcriptional regulation > C2C2 transcription factor superfamily > GATA trancription factor families > transcription factor (D-GATA) (2)
